Protein biosynthesis > organelle machinery > translation termination
Coffea canephora, MapMan bin assignment (PLAZA 5.0)

Identifier: 17.7.5
Parent bin: Protein biosynthesis > organelle machinery
Child terms with annotated genes: Protein biosynthesis > organelle machinery > translation termination > peptide chain release factor (PrfA) (2); Protein biosynthesis > organelle machinery > translation termination > peptide chain release factor (PrfB) (3); Protein biosynthesis > organelle machinery > translation termination > ribosome recycling factor (RRF) (2)

Protein biosynthesis > organelle machinery > translation termination > peptide chain release factor (PrfA) (2):
Cc10_g11970 Cc01_g20440

Protein biosynthesis > organelle machinery > translation termination > peptide chain release factor (PrfB) (3):
Cc02_g34960 Cc09_g03960 Cc06_g18400

Protein biosynthesis > organelle machinery > translation termination > ribosome recycling factor (RRF) (2):
Cc01_g19420, Cc07_g00600
